# Protein modification > lipidation > Cys-linked prenylation

Organism: Oropetium thomaeum
Source: MapMan bin assignment (PLAZA 5.0)

Protein modification > lipidation > Cys-linked prenylation > type-I protein prenyltransferase heterodimer (3):
Ot_Chr3_g07126, Ot_Chr3_g12426, Ot_Chr2_gn32055

Protein modification > lipidation > Cys-linked prenylation > farnesyl-L-cysteine lyase (FLCY) (1):
Ot_Chr1_g24927

Identifier: 18.3.2
Parent bin: Protein modification > lipidation
Child terms with annotated genes: Protein modification > lipidation > Cys-linked prenylation > type-I protein prenyltransferase heterodimer (3); Protein modification > lipidation > Cys-linked prenylation > farnesyl-L-cysteine lyase (FLCY) (1)
